UMP biosynthesis via de novo pathway in Pontixanthobacter aestiaquae

Class: Pyrimidine metabolism. Proteins placed by automatic annotation (unreviewed entries).

Sub-pathway: (S)-dihydroorotate from bicarbonate
Step 1 of 3: carbamoyl-phosphate synthase (glutamine-hydrolyzing) (EC 6.3.5.5); glutaminase (EC 3.5.1.2). Genes: carA (GRI35_09030, A0A844Z945)
  hydrogencarbonate + L-glutamine + 2 ATP + H2O = carbamoyl phosphate + L-glutamate + 2 ADP + phosphate + 2 H(+) [RHEA:18633]
  L-glutamine + H2O = L-glutamate + NH4(+) [RHEA:15889]
Step 1 of 3: carbamoyl-phosphate synthase (glutamine-hydrolyzing) (EC 6.3.5.5); carbamoyl-phosphate synthase (ammonia) (EC 6.3.4.16). Genes: carB (GRI35_09045, A0A844Z8F3)
  hydrogencarbonate + L-glutamine + 2 ATP + H2O = carbamoyl phosphate + L-glutamate + 2 ADP + phosphate + 2 H(+) [RHEA:18633]
  hydrogencarbonate + NH4(+) + 2 ATP = carbamoyl phosphate + 2 ADP + phosphate + 2 H(+) [RHEA:18029]
Step 2 of 3: aspartate carbamoyltransferase (EC 2.1.3.2). Genes: pyrB (GRI35_05655, A0A844ZAG5)
  carbamoyl phosphate + L-aspartate = N-carbamoyl-L-aspartate + phosphate + H(+) [RHEA:20013]
Step 3 of 3: dihydroorotase (EC 3.5.2.3). Genes: pyrC (GRI35_07380, A0A844Z5W8)
  (S)-dihydroorotate + H2O = N-carbamoyl-L-aspartate + H(+) [RHEA:24296]

Sub-pathway: orotate from (S)-dihydroorotate (quinone route)
Step 1 of 1: dihydroorotate dehydrogenase (quinone) (EC 1.3.5.2). Genes: pyrD (GRI35_02095, A0A844Z2K2)
  (S)-dihydroorotate + a quinone = orotate + a quinol [RHEA:30187]

Sub-pathway: UMP from orotate
Step 1 of 2: orotate phosphoribosyltransferase (EC 2.4.2.10). Genes: pyrE (GRI35_07265, A0A844Z5G4)
  orotidine 5'-phosphate + diphosphate = orotate + 5-phospho-alpha-D-ribose 1-diphosphate [RHEA:10380]
Step 2 of 2: orotidine-5'-phosphate decarboxylase (EC 4.1.1.23). Genes: pyrF (GRI35_10840, A0A844ZAG0)
  orotidine 5'-phosphate + H(+) = UMP + CO2 [RHEA:11596]
